One subsystem of Roseitalea-porphyridii (paromita98/RECONSTRUCTION-OF-GENOME-SCALE-METABOLIC-MODEL), a genome-scale metabolic model of Roseitalea porphyridii: 3 reactions and 3 genes.

1. L-phenylalanine:pyruvate aminotransferase, EC 2.6.1.58
   Pyruvate + L-Phenylalanine ⇌ L-Alanine + Phenylpyruvate  (cytosol)

2. L-tyrosine:pyruvate aminotransferase, EC 2.6.1.58
   Pyruvate + L-Tyrosine ⇌ L-Alanine + p-hydroxyphenylpyruvate  (cytosol)

3. L-Phenylalanine:2-oxoglutarate aminotransferase, EC 2.6.1.1, 2.6.1.57, 2.6.1.27
   2-Oxoglutarate + L-Phenylalanine ⇌ L-Glutamate + Phenylpyruvate  (cytosol)
   Genes: NZ_CP036532_1_2003136_2001997 or NZ_CP036532_1_2778055_2776880 or NZ_CP036532_1_3059299_3058163

Genes: NZ_CP036532_1_2003136_2001997, NZ_CP036532_1_2778055_2776880, NZ_CP036532_1_3059299_3058163

Subsystem: L-homophenylalanine biosynthesis